Organism: Halarcobacter mediterraneus. Proteins placed by automatic annotation (unreviewed entries).

Other members. Genes: CP965_08570 (A0A4Q1AUU6)

Pathway: phosphatidylglycerol biosynthesis (phospholipid metabolism) in Halarcobacter mediterraneus.
